Teichoic acid biosynthesis in Brevibacillus centrosporus

Class: Cell wall biogenesis. Proteins placed by automatic annotation (unreviewed entries).

Member: N-acetylglucosaminyldiphosphoundecaprenol N-acetyl-beta-D-mannosaminyltransferase (EC 2.4.1.187). Genes: SAMN05518846_10625 (A0A1I3ULV2)
  UDP-N-acetyl-alpha-D-mannosamine + N-acetyl-alpha-D-glucosaminyl-di-trans,octa-cis-undecaprenyl diphosphate = N-acetyl-beta-D-mannosaminyl-(1->4)-N-acetyl-alpha-D-glucosaminyl di-trans,octa-cis-undecaprenyl diphosphate + UDP + H(+) [RHEA:16053]
